Protein biosynthesis > ribosome biogenesis > large ribosomal subunit (LSU) > LSU proteome > component uL13
Oryza sativa Japonica Group, MapMan bin assignment (MapMan store resource 541)

Identifier: 17.1.2.1.12
Parent bin: Protein biosynthesis > ribosome biogenesis > large ribosomal subunit (LSU) > LSU proteome

Genes assigned to this bin (3):
- LOC4334154 (large ribosomal subunit protein uL13w)
- LOC4342219 (large ribosomal subunit protein uL13y)
- LOC_Os03g54860
